Pyruvate fermentation in Bifidobacterium hapali

Class: Fermentation. Proteins placed by automatic annotation (unreviewed entries).

Sub-pathway: formate from pyruvate
Step 1 of 1: formate C-acetyltransferase (EC 2.3.1.54). Genes: BHAP_1298 (A0A261FY70)
  formate + acetyl-CoA = pyruvate + CoA [RHEA:11844]
